Organism: Georgenia ruanii. Proteins placed by automatic annotation (unreviewed entries).

Member: glucuronate isomerase (EC 5.3.1.12). Genes: uxaC (GB882_06165, A0A7J9UUE2)
  D-glucuronate = D-fructuronate [RHEA:13049]

Pathway: pentose and glucuronate interconversion (carbohydrate metabolism) in Georgenia ruanii.
